Organism: Vanilla planifolia
Source: MapMan bin assignment (PLAZA 5.0)

Genes assigned to this bin (9):
HPP92_005638, HPP92_020087, HPP92_015260, HPP92_009212, HPP92_005642, HPP92_017858, HPP92_010002, HPP92_024872, HPP92_026846

MapMan bin: Solute transport > carrier-mediated transport > anion channel / anion:proton antiporter (CLC)
Identifier: 24.2.15
Parent bin: Solute transport > carrier-mediated transport
